NAC042 targets
Arabidopsis thaliana, PlantRegMap

Transcription factor gene: AT2G43000

Targets with a motif in open or footprinted chromatin (347):
AT1G72125, AT5G01881, AT1G68872, AT4G02820, AT2G39270, AT4G05091, AT4G27880, AT5G53800, AT1G05205, AT1G05210, AT5G48530, EIF3G2, AT1G44780, NOP10, AT5G53850, HTB9, AT3G61320, AT3G26730, AT1G66345, AT2G46600, SULA, DAZ3, AT1G08592, AT2G44730, AT2G23390,
AT5G62930, CYP71B2, AT4G18440, AT5G56940, RGL1, AT4G21105, GT18, AT2G35730, AT4G27875, AT5G53270, ICK5, HMGB2, AT4G17483, STR16, AT1G10040, AT3G51230, AT4G28480, PSP, AT5G10650, AT4G30900, WRKY6, NUDT4, UBA1, MENG, AT5G01470,
AT3G18950, PRA1.A3, AT3G01311, DRB4, AT3G45620, AT4G09690, EXO70D2, Y14, AT2G24990, AT1G05370, AT5G01070, AT4G23950, OTP81, GRP2B, AT2G22120, HAM2, AT2G19630, BGLU27, AT5G19120, HEME2, ERL2, AT4G25800, PPR40, AT2G37510, AT3G22980,
MEE49, AT4G17700, AT5G14850, LPA66, AT2G02400, NTRC, BHLH101, AT1G01810, AT1G20691, AT5G67200, OFP17, AT2G44735, AT1G24095, ISI1, AT4G25710, AT4G01200, SMO1-2, AT5G64541, AT3G17670, AT5G12010, AT4G23882, PAA1, AT2G17360, AT1G32810, UCP3,
PIMT1, AT1G31410, AT2G02570, AT3G50764, ESP1, AT5G59460, IRT2, AT4G32250, AT5G51260, AT2G21700, AT4G14622, HIP1, FLA18, AT3G04820, SCE1, AT3G09570, AT3G13410, DUT1, AT3G09410, AT2G36030, GIF3, ORA59, BPS3, ADF5, AT1G77370,
Phox3, MOS2, AT2G40450, EMB1789, AT3G01810, AT1G68875, AT4G01570, AT5G18800, AT1G78280, SK20, SDIR1, KEG, AT2G15695, AT5G03710, MPK17, AT1G72800, AT2G27790, TPP2, AT5G58570, AT4G29000, DRG1, AT5G60590, TIC21, AT1G69900, AT5G03705,
AT2G44420, AT1G01870, AT3G19520, AT4G21770, AT1G18430, AT2G03380, CRK3, AT3G27110, AT1G28760, AT1G24350, AT5G27460, SEC, BGAL14, AT2G43210, AT1G18440, AT3G08670, ACX3, AT4G19220, CGLD27, AT2G34970, U3D, AT5G18540, AT1G56040, AT4G08310, AT5G66230,
AT1G50730, AT3G04830, AFP2, AT4G39670, BPS2, AT1G66820, AT1G56045, AT3G62590, AT2G45850, AT1G44770, PDV1, LYM3, AT5G55040, AT2G30362, AT3G47850, AT4G39270, AT1G26660, AT3G18815, AT2G40205, AT3G02190, AT2G46192, RLP52, NF-YC1, AT1G29240, CAT5,
RLP20, AT2G23348, AT4G39140, ATGRIP, AT1G77770, AT5G61345, AT1G30350, NHX5, APK2A, SUS2, AT3G02200, AT1G18070, RS31a, AT1G76020, emb2737, AT5G11840, AT4G37895, AT1G80060, AT4G14620, APPR6, AT3G12260, AT3G46950, VAB1, AT2G39300, AT3G19780,
AT4G12230, GRF8, LPA1, AT1G19400, FEI1, AT4G01330, AT1G52870, AT4G20840, PRMT3, AT2G47740, AT5G65205, CYCB2;3, AT2G45720, RAD54, EXO70F1, AT1G06840, CYP86C2, AT3G60300, AT5G64540, AT3G10720, AT1G19990, UBC10, AT1G02960, AT3G50230, FMN/FHY,
GSTF9, TRFL9, AT2G22100, TPPG, AT3G04600, AT5G67170, AT5G58030, AT4G14805, AT3G26990, AT1G52860, AT1G71900, AT2G43760, AT2G42920, AT4G35030, BPS1, AT4G22592, UGT85A4, AT1G75200, AT3G16510, ACI1, AT2G42780, AT5G17650, AT5G08230, AT2G20480, NET3C,
AT1G12960, WRKY75, CDL1, TRB2, ADR1-L2, CAD1, AT5G64430, AT5G06360, AT1G20430, LCL1, AT5G65575, AT5G56365, EXO70D3, AT2G36630, PP2CG1, AT3G62620, GALS1, AT2G39260, AT4G23840, LFR, VP2, AT5G44590, OBE1, AT3G49890, AT2G21290,
AT4G11350, CHX16, AT4G14730, AT5G05965, UBP24, AT2G38820, AT3G25210, AT3G60180, AT5G18790, AT1G78990, AT3G25660, TT5, AT5G38990, UBQ7, AT4G02725, AGL102, PSL4, AT5G10946, AT5G18525, AT4G25719, AT3G22290, AT2G40095, RCD1, AT5G25475, TED7,
AT3G11470, AT2G33400, AT4G31810, AT3G47630, LOL2, AT3G48275, EXO70H4, ADT2, AT4G01023, AT5G45740, AT4G11990, SDR5, AT4G02720, AT2G36632, ASHR2, KRP6, AT5G16010, ADK, AT5G66220, AT5G58575, MEE50, AT3G13420
